Pathway: Phosphonate and phosphinate metabolism - Brachyspira intermedia
KEGG pathway bip00440
Organism: Brachyspira intermedia (Prokaryotes > Bacteria > Spirochaetota > Brachyspira)
The steps and any description are KEGG's general ones. This genome's genes are matched to them by orthology.
Class: Metabolism > Metabolism of other amino acids

Reactions
3-Phosphonopyruvate => Phosphonoacetaldehyde. 3-Phosphonopyruvate <=> Phosphonoacetaldehyde + CO2 (R04053, EC 4.1.1.82). Catalysed by phosphonopyruvate decarboxylase: Bint_1238.
alpha-D-Ribose 1,2-cyclic phosphate 5-phosphate => D-Ribose 1,5-bisphosphate. alpha-D-Ribose 1,2-cyclic phosphate 5-phosphate + H2O <=> D-Ribose 1,5-bisphosphate (R10205, EC 3.1.4.55). Catalysed by phosphoribosyl 1,2-cyclic phosphate phosphodiesterase: Bint_1295.
2-Aminoethylphosphonate => Phosphonoacetaldehyde. 2-Aminoethylphosphonate + Pyruvate <=> Phosphonoacetaldehyde + L-Alanine (R04152, EC 2.6.1.37). Catalysed by 2-aminoethylphosphonate-pyruvate transaminase: Bint_1241.
